# Monobactam biosynthesis - Anoxybacteroides amylolyticum
KEGG pathway aamy00261
Organism: Anoxybacteroides amylolyticum (Prokaryotes > Bacteria > Bacilli > Anoxybacteroides)
Derived from the reference map by orthology, which does not show that the pathway is active here.
Class: Metabolism > Biosynthesis of other secondary metabolites

Reactions:
L-Aspartate => 4-Phospho-L-aspartate. ATP + L-Aspartate <=> ADP + 4-Phospho-L-aspartate (R00480, EC 2.7.2.4). Catalysed by aspartate kinase: GFC30_1570, GFC30_2941, GFC30_431.
Sulfate => Adenylyl sulfate. ATP + Sulfate <=> Diphosphate + Adenylyl sulfate (R00529, EC 2.7.7.4). Catalysed by sulfate adenylyltransferase: sat (GFC30_831).
Pyruvate + L-Aspartate 4-semialdehyde => (2S,4S)-4-Hydroxy-2,3,4,5-tetrahydrodipicolinate. L-Aspartate 4-semialdehyde + Pyruvate <=> (2S,4S)-4-Hydroxy-2,3,4,5-tetrahydrodipicolinate + H2O (R10147, EC 4.3.3.7). Catalysed by 4-hydroxy-tetrahydrodipicolinate synthase: dapA (GFC30_1571), dapA (GFC30_1749).
(2S,4S)-4-Hydroxy-2,3,4,5-tetrahydrodipicolinate => 2,3,4,5-Tetrahydrodipicolinate. 2,3,4,5-Tetrahydrodipicolinate + NAD+ + H2O <=> (2S,4S)-4-Hydroxy-2,3,4,5-tetrahydrodipicolinate + NADH + H+ (R04198, EC 1.17.1.8). Catalysed by 4-hydroxy-tetrahydrodipicolinate reductase: dapB (GFC30_2379).
(2S,4S)-4-Hydroxy-2,3,4,5-tetrahydrodipicolinate => 2,3,4,5-Tetrahydrodipicolinate. 2,3,4,5-Tetrahydrodipicolinate + NADP+ + H2O <=> (2S,4S)-4-Hydroxy-2,3,4,5-tetrahydrodipicolinate + NADPH + H+ (R04199, EC 1.17.1.8). Catalysed by 4-hydroxy-tetrahydrodipicolinate reductase: dapB.

Other genes on the map:
asd (GFC30_1569): aspartate-semialdehyde dehydrogenase [K00133; EC 1.2.1.11]
